D-glycero-D-manno-heptose 7-phosphate biosynthesis in Amphritea atlantica

Class: Carbohydrate biosynthesis. Proteins placed by automatic annotation (unreviewed entries).

Sub-pathway: D-glycero-alpha-D-manno-heptose 7-phosphate and D-glycero-beta-D-manno-heptose 7-phosphate from sedoheptulose 7-phosphate
Step 1 of 1: D-sedoheptulose-7-phosphate isomerase (EC 5.3.1.28). Genes: gmhA (SAMN03080615_03243, A0A1H9JZL7)
  2 D-sedoheptulose 7-phosphate = D-glycero-alpha-D-manno-heptose 7-phosphate + D-glycero-beta-D-manno-heptose 7-phosphate [RHEA:27489]
